Organism: Thalassotalea euphylliae. Proteins placed by automatic annotation (unreviewed entries).

Sub-pathway: phosphatidylethanolamine from CDP-diacylglycerol
Step 2 of 2: phosphatidylserine decarboxylase (EC 4.1.1.65). Genes: psd (DXX94_12660, A0A3E0U708)
  a 1,2-diacyl-sn-glycero-3-phospho-L-serine + H(+) = a 1,2-diacyl-sn-glycero-3-phosphoethanolamine + CO2 [RHEA:20828]

Pathway: phosphatidylethanolamine biosynthesis (phospholipid metabolism) in Thalassotalea euphylliae.
